NADH dehydrogenase in Truepera radiovictrix DSM 17093

Genome GCF_000092425.1 (Deinococcota); 14 of 15 orthologous groups present.

- NuoB, NADH:ubiquinone oxidoreductase 20 kD subunit (chain B) or related Fe-S oxidoreductase (COG0377; EC 7.1.1.2): TRAD_RS14845 (WP_013179440.1, 178 aa)
- NuoD, NADH:ubiquinone oxidoreductase 49 kD subunit (chain D) (COG0649; EC 7.1.1.2): TRAD_RS14835 (WP_013179438.1, 409 aa)
- NuoK, NADH:ubiquinone oxidoreductase subunit 11 or 4L (chain K) (COG0713; EC 7.1.1.2): TRAD_RS14795 (WP_013179430.1, 110 aa)
- NuoA, NADH:ubiquinone oxidoreductase subunit 3 (chain A) (COG0838; EC 7.1.1.2): TRAD_RS14850 (WP_013179441.1, 115 aa)
- NuoJ, NADH:ubiquinone oxidoreductase subunit 6 (chain J) (COG0839; EC 7.1.1.2): TRAD_RS14800 (WP_013179431.1, 184 aa)
- NuoC, NADH:ubiquinone oxidoreductase 27 kD subunit (chain C) (COG0852; EC 7.1.1.2): TRAD_RS14840 (WP_221401619.1, 219 aa)
- NuoH, NADH:ubiquinone oxidoreductase subunit 1 (chain H) (COG1005; EC 7.1.1.2): TRAD_RS14810 (WP_013179433.1, 342 aa)
- NuoN, NADH:ubiquinone oxidoreductase subunit 2 (chain N) (COG1007; EC 7.1.1.2): TRAD_RS14780 (WP_013179427.1, 487 aa)
- NuoM, NADH:ubiquinone oxidoreductase subunit 4 (chain M) (COG1008; EC 7.1.1.2): TRAD_RS14785 (WP_013179428.1, 495 aa)
- NuoL, Membrane H+-translocase/NADH:ubiquinone oxidoreductase subunit 5 (chain L)/Multisubunit Na+/H+ antiporter, MnhA subunit (COG1009; EC 7.1.1.2): TRAD_RS08350 (WP_013178170.1, 506 aa), TRAD_RS13365 (WP_013179145.1, 775 aa), TRAD_RS14790 (WP_013179429.1, 647 aa)
- NuoG, NADH dehydrogenase/NADH:ubiquinone oxidoreductase 75 kD subunit (chain G) (COG1034; EC 7.1.1.2): TRAD_RS14815 (WP_013179434.1, 824 aa)
- NuoI, Formate hydrogenlyase subunit 6/NADH:ubiquinone oxidoreductase 23 kD subunit (chain I) (COG1143; EC 7.1.1.2): TRAD_RS14805 (WP_013179432.1, 174 aa)
- NuoF, NADH:ubiquinone oxidoreductase, NADH-binding 51 kD subunit (chain F) (COG1894; EC 7.1.1.2): TRAD_RS14820 (WP_013179435.1, 447 aa)
- NuoE, NADH:ubiquinone oxidoreductase 24 kD subunit (chain E) (COG1905; EC 7.1.1.2): TRAD_RS14825 (WP_013179436.1, 191 aa)
Not found in this genome: NDUFA12 (COG3761)
